# Valine, leucine and isoleucine degradation - Halothiobacillus diazotrophicus
KEGG pathway haz00280
Organism: Halothiobacillus diazotrophicus (Prokaryotes > Bacteria > other Gammaproteobacteria > Halothiobacillus)
Projected from a reference pathway through KEGG orthologs, so not all of it need apply to this organism.
Class: Metabolism > Amino acid metabolism

[Reactions]
L-Leucine <=> 4-Methyl-2-oxopentanoate. L-Leucine + 2-Oxoglutarate <=> 4-Methyl-2-oxopentanoate + L-Glutamate (R01090, EC 2.6.1.42). Catalysed by branched-chain amino acid aminotransferase: A9404_09870.
Enzyme N6-(dihydrolipoyl)lysine => Enzyme N6-(lipoyl)lysine. Enzyme N6-(dihydrolipoyl)lysine + NAD+ <=> Enzyme N6-(lipoyl)lysine + NADH + H+ (R07618, EC 1.8.1.4). Catalysed by dihydrolipoyl dehydrogenase: A9404_03280.
(S)-3-Hydroxyisobutyrate <=> (S)-Methylmalonate semialdehyde. (S)-3-Hydroxyisobutyrate + NAD+ <=> (S)-Methylmalonate semialdehyde + NADH + H+ (R05066, EC 1.1.1.31). Catalysed by 3-hydroxyisobutyrate dehydrogenase: A9404_09110.
L-Valine <=> 3-Methyl-2-oxobutanoic acid. L-Valine + 2-Oxoglutarate <=> 3-Methyl-2-oxobutanoic acid + L-Glutamate (R01214, EC 2.6.1.42). Catalysed by branched-chain amino acid aminotransferase: A9404_09870.
2-Methyl-3-oxopropanoate => Propanoyl-CoA. 2-Methyl-3-oxopropanoate + CoA + NAD+ <=> Propanoyl-CoA + CO2 + NADH + H+ (R00922, EC 1.2.1.27). Catalysed by malonate-semialdehyde dehydrogenase (acetylating) / methylmalonate-semialdehyde dehydrogenase: A9404_08880.
L-Isoleucine <=> (S)-3-Methyl-2-oxopentanoic acid. L-Isoleucine + 2-Oxoglutarate <=> (S)-3-Methyl-2-oxopentanoic acid + L-Glutamate (R02199, EC 2.6.1.42). Catalysed by branched-chain amino acid aminotransferase: A9404_09870.
L-3-Aminoisobutanoate <=> (S)-Methylmalonate semialdehyde. L-Alanine + (S)-Methylmalonate semialdehyde <=> Pyruvate + L-3-Aminoisobutanoate (R04187, EC 2.6.1.18). Catalysed by beta-alanine--pyruvate transaminase: A9404_08875.
